Organism: Trichormus variabilis SAG 1403-4b. Proteins placed by automatic annotation (unreviewed entries).

Sub-pathway: L-tryptophan from chorismate
Step 1 of 5: anthranilate synthase (EC 4.1.3.27). Genes: trpE (DSM107003_46070, A0A3S1I704)
  chorismate + L-glutamine = anthranilate + pyruvate + L-glutamate + H(+) [RHEA:21732]
Step 2 of 5: anthranilate phosphoribosyltransferase (EC 2.4.2.18). Genes: trpD (DSM107003_29230, A0A433UPH1)
  N-(5-phospho-beta-D-ribosyl)anthranilate + diphosphate = 5-phospho-alpha-D-ribose 1-diphosphate + anthranilate [RHEA:11768]
Step 3 of 5: phosphoribosylanthranilate isomerase (EC 5.3.1.24). Genes: trpF (DSM107003_11400, A0A3S1C905)
  N-(5-phospho-beta-D-ribosyl)anthranilate = 1-(2-carboxyphenylamino)-1-deoxy-D-ribulose 5-phosphate [RHEA:21540]
Step 4 of 5: indole-3-glycerol-phosphate synthase (EC 4.1.1.48). Genes: trpC (DSM107003_45650, A0A3S1AJ09), trpC (DSM107003_20760, A0A433UU14)
  1-(2-carboxyphenylamino)-1-deoxy-D-ribulose 5-phosphate + H(+) = (1S,2R)-1-C-(indol-3-yl)glycerol 3-phosphate + CO2 + H2O [RHEA:23476]
Step 5 of 5: tryptophan synthase (EC 4.2.1.20). Genes: trpA (DSM107003_08680, A0A3S1ADP6), trpB (DSM107003_48700, A0A3S5K2N8)
  (1S,2R)-1-C-(indol-3-yl)glycerol 3-phosphate + L-serine = D-glyceraldehyde 3-phosphate + L-tryptophan + H2O [RHEA:10532]

Pathway: L-tryptophan biosynthesis (amino-acid biosynthesis) in Trichormus variabilis SAG 1403-4b.
